Protein glycosylation in Streptomyces griseoluteus

Class: Protein modification. Proteins placed by automatic annotation (unreviewed entries).

Other members. Genes: E5082_15340 (A0A4Z1DK72)
